Pathway: Pentose phosphate pathway - Blautia hydrogenotrophica
KEGG pathway bhv00030
Organism: Blautia hydrogenotrophica (Prokaryotes > Bacteria > Clostridia > Blautia)
Genes are placed on KEGG's reference pathway by orthology. The organism may not use every step.
Class: Metabolism > Carbohydrate metabolism

[Pentose phosphate pathway, non-oxidative phase, fructose-6P => ribose-5P (module M00007, complete in this genome)]
Step 1: D-Fructose 6-phosphate + D-Glyceraldehyde 3-phosphate <=> D-Erythrose 4-phosphate + D-Xylulose 5-phosphate (R01067, EC 2.2.1.1). Catalysed by transketolase: aptA_1 (BLHYD_08750), aptB_1 (BLHYD_08760), aptA_2 (BLHYD_09660), aptB_2 (BLHYD_09670), aptB_3 (BLHYD_27500), aptA_3 (BLHYD_27510), aptB_4 (BLHYD_30450), aptA_4 (BLHYD_30460).
Step 2: D-Erythrose 4-phosphate + D-Fructose 6-phosphate <=> Sedoheptulose 7-phosphate + D-Glyceraldehyde 3-phosphate. Sedoheptulose 7-phosphate + D-Glyceraldehyde 3-phosphate <=> D-Erythrose 4-phosphate + D-Fructose 6-phosphate (R08575, EC 2.2.1.2). Catalysed by transaldolase: tal (BLHYD_30470).
Step 3: Sedoheptulose 7-phosphate + D-Glyceraldehyde 3-phosphate <=> D-Ribose 5-phosphate + D-Xylulose 5-phosphate (R01641, EC 2.2.1.1). Catalysed by transketolase: aptA_1, aptB_1, aptA_2, aptB_2, aptB_3, aptA_3, aptB_4, aptA_4.
Step 4: D-Xylulose 5-phosphate <=> D-Ribulose 5-phosphate. D-Ribulose 5-phosphate <=> D-Xylulose 5-phosphate (R01529, EC 5.1.3.1). Catalysed by ribulose-phosphate 3-epimerase: rpe (BLHYD_27910).
Step 5: D-Ribulose 5-phosphate <=> D-Ribose 5-phosphate. D-Ribose 5-phosphate <=> D-Ribulose 5-phosphate (R01056, EC 5.3.1.6). Catalysed by ribose 5-phosphate isomerase B: ywlF (BLHYD_07970).

[Pentose phosphate pathway (Pentose phosphate cycle) (module M00004, partly present)]
Step 1: beta-D-Glucose 6-phosphate => D-Glucono-1,5-lactone 6-phosphate. Reaction R02736 or R10907. No gene is listed for this step.
Step 2: D-Glucono-1,5-lactone 6-phosphate => 6-Phospho-D-gluconate. D-Glucono-1,5-lactone 6-phosphate + H2O <=> 6-Phospho-D-gluconate (R02035, EC 3.1.1.31). Catalysed by 6-phosphogluconolactonase: pgl (BLHYD_14540).
Step 3: 6-Phospho-D-gluconate => D-Ribulose 5-phosphate. 6-Phospho-D-gluconate + NADP+ <=> D-Ribulose 5-phosphate + CO2 + NADPH + H+ (R01528, EC 1.1.1.44). Catalysed by 6-phosphogluconate dehydrogenase: gnd (BLHYD_31960). Alternatively: 6-Phospho-D-gluconate + NAD+ <=> D-Ribulose 5-phosphate + CO2 + NADH + H+ (R10221, EC 1.1.1.343). Catalysed by 6-phosphogluconate dehydrogenase: gnd.
Step 4: D-Ribulose 5-phosphate <=> D-Xylulose 5-phosphate. Reaction R01529 (rpe), as in step 4 of module M00007.
Step 5: From the product of step 3: D-Ribulose 5-phosphate <=> D-Ribose 5-phosphate. Reaction R01056 (ywlF), as in step 5 of module M00007.
Step 6: D-Ribose 5-phosphate + D-Xylulose 5-phosphate <=> Sedoheptulose 7-phosphate + D-Glyceraldehyde 3-phosphate. Reaction R01641 (aptA_1, aptB_1, aptA_2, aptB_2, aptB_3, aptA_3, aptB_4, aptA_4), as in step 3 of module M00007.
Step 7: Sedoheptulose 7-phosphate + D-Glyceraldehyde 3-phosphate <=> D-Erythrose 4-phosphate + D-Fructose 6-phosphate. Reaction R08575 (tal), as in step 2 of module M00007.
Step 8: D-Erythrose 4-phosphate + D-Xylulose 5-phosphate <=> D-Fructose 6-phosphate + D-Glyceraldehyde 3-phosphate. Reaction R01067 (aptA_1, aptB_1, aptA_2, aptB_2, aptB_3, aptA_3, aptB_4, aptA_4), as in step 1 of module M00007.
Step 9: D-Fructose 6-phosphate <=> alpha-D-Glucose 6-phosphate. alpha-D-Glucose 6-phosphate <=> D-Fructose 6-phosphate (R13199, EC 5.3.1.9). Catalysed by glucose-6-phosphate isomerase: pgi (BLHYD_03140).
Step 10: alpha-D-Glucose 6-phosphate <=> beta-D-Glucose 6-phosphate (R02739, EC 5.3.1.9). Catalysed by glucose-6-phosphate isomerase: pgi.

[Formaldehyde assimilation, ribulose monophosphate pathway (module M00345, partly present)]
Step 1: D-Ribulose 5-phosphate + Formaldehyde <=> D-arabino-Hex-3-ulose 6-phosphate. Reaction R05338. No gene is listed for this step.
Step 2: D-arabino-Hex-3-ulose 6-phosphate <=> D-Fructose 6-phosphate. Reaction R05339. No gene is listed for this step.
Step 3: D-Fructose 6-phosphate => D-Fructose 1,6-bisphosphate. ATP + D-Fructose 6-phosphate <=> ADP + D-Fructose 1,6-bisphosphate (R00756, EC 2.7.1.11). Catalysed by 6-phosphofructokinase 1: pfkA_1 (BLHYD_00530), pfkA_2 (BLHYD_15110); ATP-dependent phosphofructokinase / diphosphate-dependent phosphofructokinase: pfp_1 (BLHYD_07340), pfp_2 (BLHYD_13950), pfp_3 (BLHYD_28980), pfp_4 (BLHYD_30520).
Step 4: D-Fructose 1,6-bisphosphate <=> D-Glyceraldehyde 3-phosphate. D-Fructose 1,6-bisphosphate <=> Glycerone phosphate + D-Glyceraldehyde 3-phosphate (R01068, EC 4.1.2.13). Catalysed by fructose-bisphosphate aldolase, class I: fda (BLHYD_16720); fructose-bisphosphate aldolase, class II: fba_1 (BLHYD_07720), fba_2 (BLHYD_15100), cbbA (BLHYD_28990), ydjI (BLHYD_32680); fructose-bisphosphate aldolase, class I: lsrF (BLHYD_04750).

[Further reactions]
* 2-Dehydro-3-deoxy-6-phospho-D-gluconate <=> D-Glyceraldehyde 3-phosphate + Pyruvate (R05605, EC 4.1.2.14). Catalysed by 2-dehydro-3-deoxyphosphogluconate aldolase / (4S)-4-hydroxy-2-oxoglutarate aldolase: eda_1 (BLHYD_14090), BLHYD_18400, eda_2 (BLHYD_32070).
* D-Ribose 5-phosphate <=> 5-Phospho-alpha-D-ribose 1-diphosphate. ATP + D-Ribose 5-phosphate <=> AMP + 5-Phospho-alpha-D-ribose 1-diphosphate (R01049, EC 2.7.6.1). Catalysed by ribose-phosphate pyrophosphokinase: prs_1 (BLHYD_15290), prs_2 (BLHYD_30740).
* 2-Dehydro-3-deoxy-D-gluconate => 2-Dehydro-3-deoxy-6-phospho-D-gluconate. ATP + 2-Dehydro-3-deoxy-D-gluconate <=> ADP + 2-Dehydro-3-deoxy-6-phospho-D-gluconate (R01541, EC 2.7.1.45). Catalysed by 2-dehydro-3-deoxygluconokinase: kdgK_1 (BLHYD_14070), kdgK_2 (BLHYD_14080), kdgK_3 (BLHYD_18380), kdgK_4 (BLHYD_31970).
* D-Fructose 6-phosphate <=> D-Fructose 1,6-bisphosphate. Diphosphate + D-Fructose 6-phosphate <=> Orthophosphate + D-Fructose 1,6-bisphosphate (R00764, EC 2.7.1.90). Catalysed by ATP-dependent phosphofructokinase / diphosphate-dependent phosphofructokinase: pfp_1, pfp_2, pfp_3, pfp_4.
* D-Fructose 1,6-bisphosphate => D-Fructose 6-phosphate. D-Fructose 1,6-bisphosphate + H2O <=> D-Fructose 6-phosphate + Orthophosphate (R00762, EC 3.1.3.11). Catalysed by fructose-1,6-bisphosphatase III: fbp (BLHYD_12910).
* alpha-D-Glucose 6-phosphate <=> beta-D-Fructose 6-phosphate (R02740, EC 5.3.1.9). Catalysed by glucose-6-phosphate isomerase: pgi.
* D-Gluconic acid => 6-Phospho-D-gluconate. ATP + D-Gluconic acid <=> ADP + 6-Phospho-D-gluconate (R01737, EC 2.7.1.12). Catalysed by gluconokinase: xylB_9 (BLHYD_31980).
* D-Gluconic acid <=> 2-Keto-D-gluconic acid. D-Gluconic acid + NADP+ <=> 2-Keto-D-gluconic acid + NADPH + H+ (R01739, EC 1.1.1.215). Catalysed by glyoxylate/hydroxypyruvate/2-ketogluconate reductase: ghrB_1 (BLHYD_11390).
* D-Glycerate => 2-Phospho-D-glycerate. D-Glycerate + ATP <=> 2-Phospho-D-glycerate + ADP (R08572, EC 2.7.1.165). Catalysed by glycerate 2-kinase: BLHYD_03580.
* D-Ribose <=> D-Ribose 5-phosphate. ATP + D-Ribose <=> ADP + D-Ribose 5-phosphate (R01051, EC 2.7.1.15). Catalysed by ribokinase: rbsK_1 (BLHYD_09730), rbsK_2 (BLHYD_21630), rbsK_3 (BLHYD_32760).
* alpha-D-Ribose 1-phosphate <=> D-Ribose 5-phosphate (R01057, EC 5.4.2.2, 5.4.2.7). Catalysed by phosphoglucomutase: pgcA (BLHYD_08020); phosphopentomutase: deoB (BLHYD_10430).
* 2-Deoxy-D-ribose 1-phosphate <=> 2-Deoxy-D-ribose 5-phosphate (R02749, EC 5.4.2.7). Catalysed by phosphopentomutase: deoB.
* 2-Deoxy-D-ribose 5-phosphate <=> D-Glyceraldehyde 3-phosphate. 2-Deoxy-D-ribose 5-phosphate <=> D-Glyceraldehyde 3-phosphate + Acetaldehyde (R01066, EC 4.1.2.4). Catalysed by deoxyribose-phosphate aldolase: deoC (BLHYD_10440).
* Deoxyribose <=> 2-Deoxy-D-ribose 5-phosphate. 2-Deoxy-D-ribose 5-phosphate + ADP <=> Deoxyribose + ATP (R02750, EC 2.7.1.15). Catalysed by ribokinase: rbsK_1, rbsK_2, rbsK_3.
* 2-Amino-2-deoxy-D-gluconate => D-Glucosaminate-6-phosphate. 2-Amino-2-deoxy-D-gluconate + Protein N(pi)-phospho-L-histidine <=> D-Glucosaminate-6-phosphate + Protein histidine (R10407, EC 2.7.1.203). Catalysed by D-glucosaminate PTS system EIIB component: sorB (BLHYD_30600).

[Modules complete in this genome]
* Glucuronate degradation, glucuronate => pyruvate + glyceraldehyde-3P (M00061)
* PRPP biosynthesis, ribose-5P => PRPP (M00005)
* Pentose phosphate pathway, non-oxidative phase, fructose-6P => ribose-5P (M00007)
* Galacturonate degradation, bacteria, galacturonate => pyruvate + glyceraldehyde-3P (M00631)
